One subsystem of EMBL GEMs Dethiosulfatarculus sandiegensis SPR, a genome-scale metabolic model of Dethiosulfatarculus sandiegensis SPR: 6 reactions.
The model file names no subsystems; reactions are grouped by the subsystem or pathway that their identifiers have in BiGG, VMH, KEGG or MetaCyc, so a group may be only a fragment of its pathway.

1. 3 Hydroxyacyl ACPCoA Transacylase
   (R)-3-Hydroxydodecanoyl-[acyl-carrier protein] + CoA <-> Acyl carrier protein + (R)-3-Hydroxydodecanoyl-CoA  (cytosol)

2. 3 Hydroxyacyl ACPCoA Transacylase
   (R)-3-Hydroxytetradecanoyl-[acyl-carrier protein] + CoA <-> Acyl carrier protein + (R)-3-hydroxytetradecanoyl-coa  (cytosol)

3. 3 Hydroxyacyl ACPCoA Transacylase
   (R)-3-Hydroxyhexanoyl-[acyl-carrier protein] + CoA <-> Acyl carrier protein + (R)-Hydroxyhexanoyl-CoA  (cytosol)

4. 3R  3 Hydroxyacyl CoANADP oxidoreductase, EC 1.1.1.36
   3-Oxohexanoyl-CoA + H+ + NADPH <-> NADP+ + (R)-Hydroxyhexanoyl-CoA  (cytosol)

5. 3R  3 Hydroxyacyl CoANADP oxidoreductase, EC 1.1.1.36
   3-Oxotetradecanoyl-CoA + H+ + NADPH <-> NADP+ + (R)-3-hydroxytetradecanoyl-coa  (cytosol)

6. R  Hydroxyacyl CoANADP oxidoreductase
   3-Oxododecanoyl-CoA + H+ + NADPH <-> NADP+ + (R)-3-Hydroxydodecanoyl-CoA  (cytosol)

Subsystem: PHAs Metabolism